Tetrahydrofolate interconversion in Trujillonella endophytica

Class: One-carbon metabolism. Proteins placed by automatic annotation (unreviewed entries).

Member: glycine hydroxymethyltransferase (EC 2.1.2.1). Genes: glyA (SAMN05660991_02683, A0A1H8U4V0)
  (6R)-5,10-methylene-5,6,7,8-tetrahydrofolate + glycine + H2O = (6S)-5,6,7,8-tetrahydrofolate + L-serine [RHEA:15481]
Member: methylenetetrahydrofolate reductase (NADH) (EC 1.5.1.54); methylenetetrahydrofolate reductase [NAD(P)H] (EC 1.5.1.20). Genes: SAMN05660991_02675 (A0A1H8U3S4)
  (6S)-5-methyl-5,6,7,8-tetrahydrofolate + NAD(+) = (6R)-5,10-methylene-5,6,7,8-tetrahydrofolate + NADH + H(+) [RHEA:19821]
Member: methylenetetrahydrofolate dehydrogenase (NADP(+)) (EC 1.5.1.5); methenyltetrahydrofolate cyclohydrolase (EC 3.5.4.9). Genes: folD (SAMN05660991_01284, A0A1H8RRF9)
  (6R)-5,10-methylene-5,6,7,8-tetrahydrofolate + NADP(+) = (6R)-5,10-methenyltetrahydrofolate + NADPH [RHEA:22812]
  (6R)-5,10-methenyltetrahydrofolate + H2O = (6R)-10-formyltetrahydrofolate + H(+) [RHEA:23700]
